L-proline degradation into L-glutamate in Nocardia coubleae

Class: Amino-acid degradation. Proteins placed by automatic annotation (unreviewed entries).

Sub-pathway: L-glutamate from L-proline
Step 1 of 2: proline dehydrogenase (EC 1.5.5.2). Genes: HGA10_05070 (A0A846W213)
  L-proline + a quinone = (S)-1-pyrroline-5-carboxylate + a quinol + H(+) [RHEA:23784]
Step 2 of 2: L-glutamate gamma-semialdehyde dehydrogenase (EC 1.2.1.88). Genes: pruA (HGA10_05065, A0A846W1Q6)
  L-glutamate 5-semialdehyde + NAD(+) + H2O = L-glutamate + NADH + 2 H(+) [RHEA:30235]
